A KEGG organism pathway
Organism: Methanobacterium formicicum BRM9 (Prokaryotes > Archaea > Methanobacteriota > Methanobacterium)
Derived from the reference map by orthology, which does not show that the pathway is active here.

[Genes]
  pstS1 (BRM9_0784): phosphate ABC transporter phosphate-binding protein PstS1 [K02040]
  pstS2 (BRM9_0785): phosphate ABC transporter phosphate-binding protein PstS2 [K02040]
  BRM9_1049: PAS domain-containing protein [K13533; EC 2.7.13.3]
  citG (BRM9_1416): ATP:dephospho-CoA triphosphoribosyl transferase CitG [K05966; EC 2.4.2.52]
  BRM9_2358: NAD-dependent malic enzyme [K00027; EC 1.1.1.38]
  BRM9_1034: response regulator/PAS domain-containing protein [K07675; EC 2.7.13.3]
  glnK1 (BRM9_0654): nitrogen regulatory protein P-II GlnK1 [K04751]
  glnK2 (BRM9_0656): nitrogen regulatory protein P-II GlnK2 [K04751]
  glnA1 (BRM9_1422): glutamine synthetase GlnA1 [K01915; EC 6.3.1.2]
  glnA2 (BRM9_1695): glutamine synthetase GlnA2 [K01915; EC 6.3.1.2]
  glnA3 (BRM9_2148): glutamine synthetase GlnA3 [K01915; EC 6.3.1.2]
  BRM9_1452: acetyl-CoA acetyltransferase [K00626; EC 2.3.1.9]
  BRM9_1234: response regulator domain-containing protein [K11355]
  BRM9_1507: UDP-N-acetylglucosamine 2-epimerase [K01791; EC 5.1.3.14]
  BRM9_1506: UDP-N-acetyl-D-mannosaminuronate dehydrogenase [K02472; EC 1.1.1.336]

The pathway described above: Two-component system - Methanobacterium formicicum BRM9
KEGG pathway mfc02020
Class: Environmental Information Processing > Signal transduction
